L-lysine degradation via saccharopine pathway in Pseudomonas graminis

Class: Amino-acid degradation. Proteins placed by automatic annotation (unreviewed entries).

Sub-pathway: glutaryl-CoA from L-lysine
Step 6 of 6: dihydrolipoyllysine-residue succinyltransferase (EC 2.3.1.61). Genes: FX982_03509 (A0A6M8MNE0)
  N(6)-[(R)-dihydrolipoyl]-L-lysyl-[protein] + succinyl-CoA = N(6)-[(R)-S(8)-succinyldihydrolipoyl]-L-lysyl-[protein] + CoA [RHEA:15213]
